A KEGG organism pathway
Organism: Hyphococcus flavus (Prokaryotes > Bacteria > Alphaproteobacteria > Hyphococcus)
The steps and any description are KEGG's general ones. This genome's genes are matched to them by orthology.

[Reactions]
  Propenoyl-CoA <=> 3-Hydroxypropionyl-CoA. 3-Hydroxypropionyl-CoA <=> Propenoyl-CoA + H2O (R03045, EC 4.2.1.17). Catalysed by enoyl-CoA hydratase: PUV54_12685; 3-hydroxyacyl-CoA dehydrogenase / enoyl-CoA hydratase / 3-hydroxybutyryl-CoA epimerase: PUV54_15395.
  3-Oxopropanoate => Acetyl-CoA. 3-Oxopropanoate + CoA + NAD+ <=> Acetyl-CoA + CO2 + NADH + H+ (R00705, EC 1.2.1.18, 1.2.1.27). Catalysed by malonate-semialdehyde dehydrogenase (acetylating) / methylmalonate-semialdehyde dehydrogenase: PUV54_11625.
  3-Oxopropanoate => Acetyl-CoA. 3-Oxopropanoate + CoA + NADP+ <=> Acetyl-CoA + CO2 + NADPH + H+ (R00706, EC 1.2.1.18). Catalysed by malonate-semialdehyde dehydrogenase (acetylating) / methylmalonate-semialdehyde dehydrogenase: PUV54_11625.
  3-Oxopropanoate <=> beta-Alanine. L-Alanine + 3-Oxopropanoate <=> Pyruvate + beta-Alanine (R00907, EC 2.6.1.18). Catalysed by beta-alanine--pyruvate transaminase: PUV54_08900.
  beta-Alanine <=> 3-Oxopropanoate. beta-Alanine + 2-Oxoglutarate <=> 3-Oxopropanoate + L-Glutamate (R00908, EC 2.6.1.19). Catalysed by 4-aminobutyrate aminotransferase / (S)-3-amino-2-methylpropionate transaminase / 5-aminovalerate transaminase: gabT (PUV54_14630).
  3-Ureidopropionate <=> beta-Alanine. 3-Ureidopropionate + H2O <=> beta-Alanine + CO2 + Ammonia (R00905, EC 3.5.1.6). Catalysed by beta-ureidopropionase / N-carbamoyl-L-amino-acid hydrolase: PUV54_09110, PUV54_13015.
  3-Aminopropanal => beta-Alanine. 3-Aminopropanal + NAD+ + H2O <=> beta-Alanine + NADH + H+ (R00904, EC 1.2.1.3). Catalysed by aldehyde dehydrogenase (NAD+): PUV54_09115, PUV54_09380.
  4-Aminobutyraldehyde => 4-Aminobutanoate. 4-Aminobutyraldehyde + NAD+ + H2O <=> 4-Aminobutanoate + NADH + H+ (R02549, EC 1.2.1.3). Catalysed by aldehyde dehydrogenase (NAD+): PUV54_09115, PUV54_09380.

Name of this pathway: beta-Alanine metabolism - Hyphococcus flavus
KEGG pathway hfl00410
Class: Metabolism > Metabolism of other amino acids
